# Coenzyme metabolism > S-adenosyl methionine (SAM) cycle > S-adenosyl homocysteine hydrolase

Organism: Lonicera japonica
Source: MapMan bin assignment (PLAZA 5.0)

Genes assigned to this bin (2):
- Lju912A1T32
- Lj9A473T56

Identifier: 7.3.2
Parent bin: Coenzyme metabolism > S-adenosyl methionine (SAM) cycle
